Organism: Mus musculus (translated from human by orthology)

Regulation collected from pathway and interaction resources:
1. Ar (Androgen receptor) regulates transcription of [this gene product] [HTRIdb; PMID 20610535]

Target: Lgi4
Identifier: Q8K1S1
Protein name: Leucine-rich repeat LGI family member 4